Organism: Pseudomonas segetis. Proteins placed by automatic annotation (unreviewed entries).

Sub-pathway: glutathione from L-cysteine and L-glutamate
Step 1 of 2: glutamate--cysteine ligase (EC 6.3.2.2). Genes: gshA (SAMN05216255_4323, A0A239JF27)
  L-cysteine + L-glutamate + ATP = gamma-L-glutamyl-L-cysteine + ADP + phosphate + H(+) [RHEA:13285]
Step 2 of 2: glutathione synthase (EC 6.3.2.3). Genes: gshB (SAMN05216255_3854, A0A239II34)
  gamma-L-glutamyl-L-cysteine + glycine + ATP = glutathione + ADP + phosphate + H(+) [RHEA:13557]

Pathway: glutathione biosynthesis (sulfur metabolism) in Pseudomonas segetis.
